Phospholipid metabolism in Paraburkholderia tuberum

Class: Lipid metabolism. Proteins placed by automatic annotation (unreviewed entries).

Member: acyl phosphate:glycerol-3-phosphate acyltransferase (EC 2.3.1.275). Genes: plsY (SAMN05445850_0855, A0A1H1BH85)
  an acyl phosphate + sn-glycerol 3-phosphate = a 1-acyl-sn-glycero-3-phosphate + phosphate [RHEA:34075]
Member: phosphate acyltransferase (EC 2.3.1.274). Genes: plsX (SAMN05445850_0524, A0A1H1AMA2)
  a fatty acyl-[ACP] + phosphate = an acyl phosphate + holo-[ACP] [RHEA:42292]
